A KEGG organism pathway
Organism: Methanomethylovorans hollandica (Prokaryotes > Archaea > Methanobacteriota > Methanomethylovorans)
The steps and any description are KEGG's general ones. This genome's genes are matched to them by orthology.

[Reaction sequence 1]
(1) 5-(2-Hydroxyethyl)-4-methylthiazole => 4-Methyl-5-(2-phosphooxyethyl)thiazole. ATP + 5-(2-Hydroxyethyl)-4-methylthiazole <=> ADP + 4-Methyl-5-(2-phosphooxyethyl)thiazole (R04448, EC 2.7.1.50). Catalysed by hydroxyethylthiazole kinase: Metho_1589.
(2) New starting compound: 4-Amino-5-hydroxymethyl-2-methylpyrimidine => 4-Amino-2-methyl-5-(phosphooxymethyl)pyrimidine. ATP + 4-Amino-5-hydroxymethyl-2-methylpyrimidine <=> ADP + 4-Amino-2-methyl-5-(phosphooxymethyl)pyrimidine (R03471, EC 2.7.1.49). Catalysed by hydroxymethylpyrimidine kinase / phosphomethylpyrimidine kinase / thiamine-phosphate diphosphorylase: Metho_0714.
(3) 4-Amino-2-methyl-5-(phosphooxymethyl)pyrimidine => 4-Amino-5-hydroxymethyl-2-methylpyrimidine diphosphate. ATP + 4-Amino-2-methyl-5-(phosphooxymethyl)pyrimidine <=> ADP + 4-Amino-5-hydroxymethyl-2-methylpyrimidine diphosphate (R04509, EC 2.7.4.7). Catalysed by hydroxymethylpyrimidine kinase / phosphomethylpyrimidine kinase / thiamine-phosphate diphosphorylase: Metho_0714.
(4) 4-Amino-5-hydroxymethyl-2-methylpyrimidine diphosphate + 4-Methyl-5-(2-phosphooxyethyl)thiazole => Thiamin monophosphate. 4-Amino-5-hydroxymethyl-2-methylpyrimidine diphosphate + 4-Methyl-5-(2-phosphooxyethyl)thiazole <=> Diphosphate + Thiamin monophosphate (R03223, EC 2.5.1.3). Catalysed by thiamine-phosphate pyrophosphorylase: Metho_1590; hydroxymethylpyrimidine kinase / phosphomethylpyrimidine kinase / thiamine-phosphate diphosphorylase: Metho_0714.

[Reaction sequence 2 (genes listed for only part of it)]
(1) Sulfur-carrier protein => Adenylyl-[sulfur-carrier protein]. Reaction R07459. No gene is listed for this step.
(2) Adenylyl-[sulfur-carrier protein] => Thiocarboxy-[sulfur-carrier protein]. [Enzyme]-S-sulfanylcysteine + Adenylyl-[sulfur-carrier protein] + Reduced acceptor <=> AMP + Thiocarboxy-[sulfur-carrier protein] + [Enzyme]-cysteine + Acceptor (R07461, EC 2.8.1.4). Catalysed by tRNA uracil 4-sulfurtransferase: Metho_0496.
(3) New starting compound: L-Tyrosine => Iminoglycine. Reaction R10246. No gene is listed for this step.
(4) 1-Deoxy-D-xylulose 5-phosphate + Iminoglycine + Thiocarboxy-[sulfur-carrier protein] => 2-[(2R,5Z)-2-Carboxy-4-methylthiazol-5(2H)-ylidene]ethyl phosphate. Reaction R10247. No gene is listed for this step.
(5) 2-[(2R,5Z)-2-Carboxy-4-methylthiazol-5(2H)-ylidene]ethyl phosphate => 2-(2-Carboxy-4-methylthiazol-5-yl)ethyl phosphate. Reaction R09977. No gene is listed for this step.
(6) New starting compound: Aminoimidazole ribotide => 4-Amino-2-methyl-5-(phosphooxymethyl)pyrimidine. Aminoimidazole ribotide + S-Adenosyl-L-methionine <=> 4-Amino-2-methyl-5-(phosphooxymethyl)pyrimidine + 5'-Deoxyadenosine + L-Methionine + Formate + CO (R03472, EC 4.1.99.17). Catalysed by phosphomethylpyrimidine synthase: Metho_0074, Metho_1785.
(7) 4-Amino-2-methyl-5-(phosphooxymethyl)pyrimidine => 4-Amino-5-hydroxymethyl-2-methylpyrimidine diphosphate. Reaction R04509 (Metho_0714), as in step 3 of reaction sequence 1.
(8) 4-Amino-5-hydroxymethyl-2-methylpyrimidine diphosphate + 2-(2-Carboxy-4-methylthiazol-5-yl)ethyl phosphate => Thiamin monophosphate. 4-Amino-5-hydroxymethyl-2-methylpyrimidine diphosphate + 2-(2-Carboxy-4-methylthiazol-5-yl)ethyl phosphate <=> Thiamin monophosphate + Diphosphate + CO2 (R10712, EC 2.5.1.3). Catalysed by thiamine-phosphate pyrophosphorylase: Metho_1590; hydroxymethylpyrimidine kinase / phosphomethylpyrimidine kinase / thiamine-phosphate diphosphorylase: Metho_0714.
(9) Thiamin monophosphate => Thiamin diphosphate. ATP + Thiamin monophosphate <=> ADP + Thiamin diphosphate (R00617, EC 2.7.4.16). Catalysed by thiamine-monophosphate kinase: Metho_2113.

[Further reactions]
* Thiamin monophosphate => Thiamine. Thiamin monophosphate + H2O <=> Thiamine + Orthophosphate (R02135, EC 3.1.3.100). Catalysed by ribosome biogenesis GTPase / thiamine phosphate phosphatase: Metho_1307.
* Thiamin diphosphate => Thiamin monophosphate. Thiamin diphosphate + H2O <=> Thiamin monophosphate + Orthophosphate (R00615, EC 3.6.1.-). Catalysed by ribosome biogenesis GTPase / thiamine phosphate phosphatase: Metho_1307.
* Thiamin diphosphate => Thiamin triphosphate. Thiamin diphosphate + ADP <=> Thiamin triphosphate + AMP (R11319, EC 2.7.4.3). Catalysed by adenylate kinase: Metho_2001.
* [Enzyme]-cysteine + L-Cysteine => [Enzyme]-S-sulfanylcysteine. [Enzyme]-cysteine + L-Cysteine <=> [Enzyme]-S-sulfanylcysteine + L-Alanine (R07460, EC 2.8.1.7). Catalysed by cysteine desulfurase: Metho_1173, Metho_2275.

The pathway described above: Thiamine metabolism - Methanomethylovorans hollandica
KEGG pathway mhz00730
Class: Metabolism > Metabolism of cofactors and vitamins

[Modules complete in this genome]
* Thiamine salvage pathway, HMP/HET => TMP (M00899)
